Organism: Macaca mulatta

Receptors in cell-cell communication lists:
- LRP1: listed by ConnectomeDB2025; inferred from the human pair; PMID 36028175

Ligand: TNFAIP6